Organism: Chlamydomonas reinhardtii
Source: MapMan bin assignment (PLAZA 5.0)

Genes assigned to this bin (1):
- CHLRE_02g074300v5 (uncharacterized protein)

MapMan bin: Chromatin organisation > DNA methylation > ROS1-mediated DNA demethylation > ROS1-recruitment complex > transposon-derived factor HDP1
Identifier: 12.5.3.2.4
Parent bin: Chromatin organisation > DNA methylation > ROS1-mediated DNA demethylation > ROS1-recruitment complex
